Organism: Canis lupus familiaris
Source: TargetScanHuman 8.0
Method: default predictions from seed matches in 3' UTRs; a lower score predicts stronger repression; sites lie in this species' sequence aligned to the human 3' UTR, and genes are matched by the human symbol

Cumulative weighted context++ score -0.4 or lower (14):
MIX23 FADD PCNP RRAGB CALM3 LOC482919 GFOD2 CISH BTF3 ATPAF1 PARP11 CCDC178 RAB12 UFM1

Score from -0.4 to -0.2 (70):
- ACSBG2 (acyl-CoA synthetase bubblegum family member 2)
- ADAT2 (adenosine deaminase tRNA specific 2)
- ARGLU1 (arginine and glutamate rich 1)
- BDP1 (B double prime 1, subunit of RNA polymerase III transcription initiation factor IIIB)
- BEND6 (BEN domain containing 6)
- C11orf44
- CAMK2D (calcium/calmodulin dependent protein kinase II delta)
- CCDC169-SOHLH2
- CCDC30 (coiled-coil domain containing 30)
- CDH20 (cadherin 20)
- CDYL2 (chromodomain Y like 2)
- CENPBD1 (CENPB DNA-binding domain containing 1)
- CLDN8 (claudin 8)
- CMC1 (C-X9-C motif containing 1)
- CPOX (coproporphyrinogen oxidase)
- EIF4EBP2 (eukaryotic translation initiation factor 4E binding protein 2)
- ERG (ETS transcription factor ERG)
- FGF7 (fibroblast growth factor 7)
- FNBP1 (formin binding protein 1)
- FUT9 (fucosyltransferase 9)
- GCFC2 (GC-rich sequence DNA-binding factor 2)
- GCNT4 (glucosaminyl (N-acetyl) transferase 4)
- GNPTG (N-acetylglucosamine-1-phosphate transferase subunit gamma)
- GOLGA4 (golgin A4)
- GTF2E1 (general transcription factor IIE subunit 1)
- HELT (helt bHLH transcription factor)
- HMGB2 (high mobility group box 2)
- HOMER1 (homer scaffold protein 1)
- HSP90AA1 (heat shock protein 90 alpha family class A member 1)
- ISCA2 (iron-sulfur cluster assembly 2)
- KPNB1 (karyopherin subunit beta 1)
- LOC119868757 (ATP-dependent RNA helicase DDX3X-like)
- MDM4 (MDM4 regulator of p53)
- MTX3 (metaxin 3)
- MYCBP (MYC binding protein)
- NFE2 (nuclear factor, erythroid 2)
- NKX6-1 (NK6 homeobox 1)
- NR4A2 (nuclear receptor subfamily 4 group A member 2)
- OGN (osteoglycin)
- PABPC4L (poly(A) binding protein cytoplasmic 4 like)
- PDK4 (pyruvate dehydrogenase kinase 4)
- PHAX (phosphorylated adaptor for RNA export)
- PIAS1 (protein inhibitor of activated STAT 1)
- PKIA (cAMP-dependent protein kinase inhibitor alpha)
- PPP1R3C (protein phosphatase 1 regulatory subunit 3C)
- PTPRG (protein tyrosine phosphatase receptor type G)
- RAD23A (RAD23 homolog A, nucleotide excision repair protein)
- RASSF8 (Ras association domain family member 8)
- RCAN2 (regulator of calcineurin 2)
- RHOA (ras homolog family member A)
- RNF4 (ring finger protein 4)
- RTL6 (retrotransposon Gag like 6)
- SCAF8 (SR-related CTD associated factor 8)
- SERTM1 (serine rich and transmembrane domain containing 1)
- SOHLH2 (spermatogenesis and oogenesis specific basic helix-loop-helix 2)
- ST6GAL2 (ST6 beta-galactoside alpha-2,6-sialyltransferase 2)
- ST8SIA1 (ST8 alpha-N-acetyl-neuraminide alpha-2,8-sialyltransferase 1)
- STRN (striatin)
- STX7 (syntaxin 7)
- THUMPD1 (THUMP domain containing 1)
- TIMP4 (TIMP metallopeptidase inhibitor 4)
- TRAF3 (TNF receptor associated factor 3)
- UBE2K (ubiquitin conjugating enzyme E2 K)
- UGDH (UDP-glucose 6-dehydrogenase)
- VAPB (VAMP associated protein B and C)
- VEGFA (vascular endothelial growth factor A)
- WNT7A (Wnt family member 7A)
- ZBTB40 (zinc finger and BTB domain containing 40)
- ZMAT3 (zinc finger matrin-type 3)
- ZNF24 (zinc finger protein 24)

Score weaker than -0.2, or not scored (204):
AC010327.2, MYLK, GPR22, AEBP2, ZDHHC17, ERBB4, EHF, SV2B, MAP4K2, RANBP17, GJA9, SDK1, BCORL1, SLC30A9, P4HA2, CTBS, VEZF1, ARHGAP20, ANKFY1, SENP8, NFAT5, CHL1, SH3BGRL2, GABBR2, SMIM15,
FAM132B, GINS2, MAP2, SNAP25, ADCY2, ZMYM4, ZHX3, MXI1, UBE2J1, AGO1, ASB11, QTMAN, IPO9, TMEM135, NFIA, QSOX1, CSTF1, ZNF704, HCFC2, TET3, UHMK1, EMC2, ADARB2, IPO7, TSC1,
RNF8, ACAP2, GNA13, TFAP2B, C16orf87, LMBR1, IL13RA1, RAB3GAP1, FAM107A, RELCH, IL10, TMEM178B, NHS, AGPS, KIAA1549L, SPPL2A, CPSF7, EML5, EPB41, DDX52, C10orf71, GID4, ZNF516, SCAI, ATP11A,
VEGFB, NEBL, DYRK3, LIFR, NDUFC1, PRICKLE2, MEF2D, COX7B, VWDE, TGFBR2, DR1, RAD23B, KCNN1, UBE2H, MTUS1, BLTP3B, AJAP1, KPNA4, PPM1D, GHSR, INSIG2, MTMR9, OTUD3, PRXL2A, OSBPL3,
SC5D, TANC2, BDNF, DCAF10, KCMF1, MLLT6, ARHGEF12, DNMT3A, LAD1, TENM4, CTDSPL2, GSTO2, RPP25, RNF19B, MAP3K9, ULK2, SYNCRIP, INO80D, SREK1, POLR2M, ELOVL7, MSH2, BRMS1L, MECP2, FOXM1,
ERCC6, ZBTB24, ZNF641, DDX3X, WSCD1, PLXNA2, C10orf128, PBX1, MEX3A, AHSA2, DCUN1D1, CTNND1, WT1, VAPA, AC002472.13, PANX2, BMPR2, LOC610310, PDE4B, CALCRL, PRUNE2, C15orf61, GABRA2, DYNC1LI2, LURAP1L,
GPHN, ALG6, LPCAT1, TFG, DPP10, ETV3, LNPEP, PGM3, TRIM44, CFL2, RWDD1, MARCKS, GLIPR1, ERC2, GNB2L1, LARP4B, AMER1, RASSF9, B4GALT6, LUC7L, CREBBP, ELF5, ST8SIA2, GRIP1, BECN1,
CDK17, BRSK2, RAB5B, ATL3, KIF5A, SETD9, CSMD1, WASF2, NAA40, ENTPD7, UBR5, DCT, RBMX, THAP1, POGLUT3, SMIM14, SND1, SESTD1, NFIX, SP1, ROCK1, PIK3R1, LRIG2, LPPR5, TMEM64,
ERC1, SLC6A5, ZFPM2, SLC41A1

microRNA family: miR-361 (seed UAUCAGA)
Members: cfa-miR-361 UUAUCAGAAUCUCCAGGGGUAC
